Fatty acid activation in Dermatophilus congolensis DSM 44180 NBRC 105199
Subsystem of EMBL GEMs Dermatophilus congolensis DSM 44180 NBRC 105199, a genome-scale metabolic model of Dermatophilus congolensis DSM 44180 NBRC 105199. It holds 3 reactions and 4 genes.
The model file names no subsystems; reactions are grouped by the subsystem or pathway that their identifiers have in BiGG, VMH, KEGG or MetaCyc, so a group may be only a fragment of its pathway.

1. Fatty acid  CoA ligase  hexadecanoate, EC 6.2.1.3
   ATP + CoA + Hexadecanoate (n-C16:0) => AMP + Palmitoyl-CoA (n-C16:0CoA) + Diphosphate  (cytosol)
   Genes: CKV89_RS09190 or CKV89_RS07350 or WP_084441156.1

2. Fatty acid  CoA ligase  hexadecenoate
   ATP + CoA + Hexadecenoate (n-C16:1) => AMP + Hexadecenoyl-CoA (n-C16:1CoA) + Diphosphate  (cytosol)
   Genes: CKV89_RS07350 or WP_084441156.1

3. Fatty acid  CoA ligase  octadecenoate
   ATP + CoA + Octadecenoate (n-C18:1) => AMP + Octadecenoyl-CoA (n-C18:1CoA) + Diphosphate  (cytosol)
   Genes: CKV89_RS06745 or CKV89_RS07350 or WP_084441156.1